Tricarboxylic acid cycle in Pseudopedobacter saltans DSM 12145

Class: Carbohydrate metabolism. Proteins placed by automatic annotation (unreviewed entries).

Sub-pathway: (S)-malate from fumarate
Step 1 of 1: fumarate hydratase (EC 4.2.1.2). Genes: fumC (Pedsa_3291, F0SBY5)
  (S)-malate = fumarate + H2O [RHEA:12460]

Sub-pathway: oxaloacetate from (S)-malate (quinone route)
Step 1 of 1: malate dehydrogenase (quinone) (EC 1.1.5.4). Genes: mqo (Pedsa_2480, F0SEV9)
  (S)-malate + a quinone = a quinol + oxaloacetate [RHEA:46012]

Sub-pathway: isocitrate from oxaloacetate
Step 1 of 2: citrate synthase (unknown stereospecificity) (EC 2.3.3.16); citrate (Si)-synthase (EC 2.3.3.1). Genes: Pedsa_0640 (F0S7Z5)
  oxaloacetate + acetyl-CoA + H2O = citrate + CoA + H(+) [RHEA:16845]
Step 2 of 2: aconitate hydratase (EC 4.2.1.3). Genes: Pedsa_2445 (F0SES5)
  citrate = D-threo-isocitrate [RHEA:10336]

Sub-pathway: succinate from succinyl-CoA (ligase route)
Step 1 of 1: succinate--CoA ligase (ADP-forming) (EC 6.2.1.5); succinate--CoA ligase (GDP-forming) (EC 6.2.1.4). Genes: sucC (Pedsa_1746, F0S841), sucD (Pedsa_2429, F0SE50)
  succinate + ATP + CoA = succinyl-CoA + ADP + phosphate [RHEA:17661]
  GTP + succinate + CoA = succinyl-CoA + GDP + phosphate [RHEA:22120]
